5,6,7,8-tetrahydromethanopterin biosynthesis in Haloarcula hispanica N601

Class: Cofactor biosynthesis. Proteins placed by automatic annotation (unreviewed entries).

Member: GTP cyclohydrolase IV (EC 3.5.4.39). Genes: mptA (HISP_02825, V5TJ26)
  GTP + H2O = 7,8-dihydroneopterin 2',3'-cyclic phosphate + formate + diphosphate + H(+) [RHEA:25860]
Member: beta-ribofuranosylphenol 5'-phosphate synthase (EC 2.4.2.54). Genes: HISP_05365 (V5TLP5)
  5-phospho-alpha-D-ribose 1-diphosphate + 4-hydroxybenzoate + H(+) = 4-(beta-D-ribofuranosyl)phenol 5'-phosphate + CO2 + diphosphate [RHEA:48556]
